Organism: Miscanthus sinensis
Source: MapMan bin assignment (PLAZA 5.0)

Genes assigned to this bin (7):
Misin07G482000, Misin08G273800, Misin11G096600, Misin11G275100, Misin12G106500, Misin18G102900, Misin19G101200

MapMan bin: Cell wall organisation > Casparian strip formation > lignin polymerization scaffold protein (CASP)
Identifier: 21.10.3
Parent bin: Cell wall organisation > Casparian strip formation
